# Coenzyme metabolism > biotin biosynthesis > biotin synthase

Organism: Selaginella moellendorffii
Source: MapMan bin assignment (PLAZA 5.0)

Genes assigned to this bin (1):
- SMO358G0150

Identifier: 7.6.3
Parent bin: Coenzyme metabolism > biotin biosynthesis
